Oxidative phosphorylation in Atrichornis clamosus

Class: Energy metabolism. Proteins placed by automatic annotation (unreviewed entries).

Other members. Genes: Cox7c (ATRCLA_R07353, A0A852NK65), Cox6a1 (ATRCLA_R01619, A0A852NRU1), Cox5a (ATRCLA_R12634, A0A852NT89), Cox4i1 (ATRCLA_R06753, A0A852PF87), Cox8a (ATRCLA_R12625, A0A852PID6), Cox7b (ATRCLA_R03158, A0A852PR46)
